Protein export - Metamycoplasma equirhinis
KEGG pathway meqr03060
Organism: Metamycoplasma equirhinis (Prokaryotes > Bacteria > Mycoplasmatota > Metamycoplasma)
The steps and any description are KEGG's general ones. This genome's genes are matched to them by orthology.
Class: Genetic Information Processing > Folding, sorting and degradation

The protein export is the active transport of proteins from the cytoplasm to the exterior of the cell, or to the periplasmic compartment in Gram-negative bacteria. The sec dependent pathway is the general protein export system that transports newly synthesized proteins into or across the cell membrane. The translocation channel is formed from a conserved trimeric membrane protein complex, called the Sec61/SecY complex. The twin-arginine translocation (Tat) pathway is another protein transport system that transports folded proteins in bacteria, archaea, and chloroplasts. Many Tat systems comprise three functionally different membrane proteins, TatA, TatB, and TatC, but TatA and TatE seem to have overlapping functions, with TatA having by far the more important role.

## Genes
secY (JPM7_1860): protein translocase subunit SecY [K03076]
JPM7_5160: hypothetical protein [K03073]
JPM7_3230: hypothetical protein [K03075]
secA (JPM7_4300): protein translocase subunit SecA [K03070; EC 7.4.2.8]
ffh (JPM7_3040): signal recognition particle protein [K03106; EC 3.6.5.4]
ftsY (JPM7_5450): signal recognition particle receptor FtsY [K03110]
JPM7_1610: hypothetical protein [K03101; EC 3.4.23.36]
